Haecon_GEMv0.0 (haecon-GEM): Amino sugar and nucleotide sugar metabolism
Organism: Haemonchus contortus
23 reactions and 12 genes.

- chitobiose + H2O => 2 N-acetylglucosamine in the lysosome. chitobiose N-acetylglucosaminohydrolase (EC 3.2.1.52), encoded by V3C99_005822 or V3C99_014237. PMID 10481922, 2423070, 6219664, 758959.
- H+ + UDP-glucuronate => CO2 + UDP-xylose in the endoplasmic reticulum. UDP-D-glucuronate carboxy-lyase (UDP-D-xylose-forming) (EC 4.1.1.35), encoded by V3C99_006636. PMID 11877387.
- ATP + glucosamine => ADP + glucosamine-6-phosphate + H+ in the cytosol. ATP:D-glucosamine 6-phosphotransferase (EC 2.7.1.1), encoded by V3C99_005245. PMID 16906315, 7061426, 7150652, 8717435.
- glucosamine-6-phosphate + H2O => fructose-6-phosphate + H+ + NH3 in the cytosol. D-glucosamine-6-phosphate aminohydrolase (ketol isomerizing) (EC 3.5.99.6), encoded by V3C99_001028. PMID 10481053, 12965206, 14484386, 7577655.
- fructose-6-phosphate + glutamine => glucosamine-6-phosphate + glutamate in the cytosol. L-glutamine:D-fructose-6-phosphate isomerase (deaminating) (EC 2.6.1.16), encoded by V3C99_009819. PMID 10806197, 1247594.
- acetyl-CoA + glucosamine-6-phosphate => CoA + H+ + N-acetylglucosamine-6-phosphate in the cytosol. acetyl-CoA:D-glucosamine-6-phosphate N-acetyltransferase (EC 2.3.1.4), encoded by V3C99_013207. PMID 10777580, 13428743, 2390284.
- H2O + N-acetylglucosamine-6-phosphate => acetate + glucosamine-6-phosphate in the cytosol. N-Acetyl-D-glucosamine-6-phosphate amidohydrolase (EC 3.5.1.25), encoded by V3C99_003090.
- N-acetylglucosamine-6-phosphate => N-acetylglucosamine-1-phosphate in the cytosol. MAR04631 (EC 5.4.2.3), encoded by V3C99_008305. PMID 11004509, 1149741.
- H+ + N-acetylglucosamine-1-phosphate + UTP => PPi + UDP-N-acetylglucosamine in the cytosol. MAR04158 (EC 2.7.7.23), encoded by V3C99_008668. PMID 6303311.
- UDP-N-acetyl-D-galactosamine <=> UDP-N-acetylglucosamine in the cytosol. UDP-N-acetyl-D-glucosamine 4-epimerase (EC 5.1.3.7), encoded by V3C99_004030. PMID 11841944, 2820646, 656081.
- H+ + N-acetylneuraminate + NADH + O2 => H2O + NAD+ + neungc in the cytosol. N-acetylneuraminate,ferrocytochrome-b5:oxygen oxidoreductase (N-acetyl-hydroxylating) (EC 1.14.18.2), no gene assigned. PMID 11522391, 12192086.
- CMP-neuNGc + H2O + NAD+ => CMP-N-acetylneuraminate + H+ + NADH + O2 in the cytosol. CMP-N-acetylneuraminate,ferrocytochrome-b5:oxygen oxidoreductase (N-acetyl-hydroxylating) (EC 1.14.18.2), no gene assigned. PMID 11211935, 2249689, 8112313.
- CMP-neuNGc + H2O + NADP+ => CMP-N-acetylneuraminate + H+ + NADPH + O2 in the cytosol. MAR04534 (EC 1.14.18.2), no gene assigned. PMID 10052592, 1964451, 2249689.
- dTTP + glucose-1-phosphate + H+ => dTDP-glucose + PPi in the cytosol. dTTP:alpha-D-glucose-1-phosphate thymidylyltransferase, no gene assigned.
- dTDP-galactose <=> dTDP-glucose in the cytosol. dTDPglucose 4-epimerase (EC 5.1.3.2), encoded by V3C99_004030.
- ATP + N-acetylgalactosamine => ADP + H+ + N-acetylgalactosamine-1-phosphate in the cytosol. MAR08366, no gene assigned.
- H+ + N-acetylgalactosamine-1-phosphate + UTP => PPi + UDP-N-acetyl-D-galactosamine in the cytosol. UTP:N-acetyl-alpha-D-galactosamine-1-phosphate uridylyltransferase, no gene assigned.
- ITP + N-acetylgalactosamine => H+ + IDP + N-acetylgalactosamine-1-phosphate in the cytosol. MAR08367, no gene assigned.
- 3-deoxy-D-glycero-D-galacto-2-nonulosonic acid-9-phosphate + H2O => 3-deoxy-D-glycero-D-galacto-2-nonulosonic acid + Pi in the cytosol. MAR08372, no gene assigned.
- chitin-component + H2O => N-acetylglucosamine in the cytosol. chitobiose N-acetylglucosaminohydrolase (EC 3.2.1.14), encoded by V3C99_017758.
- H+ + UDP-glucuronate => CO2 + UDP-xylose in the Golgi apparatus. UDP-D-glucuronate carboxy-lyase (UDP-D-xylose-forming) (EC 4.1.1.35), encoded by V3C99_006636.
- 4,6-dideoxy-4-oxo-dTDP-D-glucose => dTDP-4-dehydro-6-deoxy-L-mannose in the cytosol. dTDP-4-dehydro-6-deoxy-alpha-D-glucose 3,5-epimerase, no gene assigned.
- dTDP-4-dehydro-6-deoxy-L-mannose + H+ + NADPH => dTDP-6-deoxy-L-mannose + NADP+ in the cytosol. dTDP-beta-L-rhamnose:NADP+ 4-oxidoreductase, no gene assigned.

Genes: V3C99_005822, V3C99_014237, V3C99_006636, V3C99_008668, V3C99_004030, V3C99_001028, V3C99_009819, V3C99_005245, V3C99_013207, V3C99_003090, V3C99_008305, V3C99_017758